AGORA2 Dakarella massiliensis ND3: Peptide metabolism
Organism: Dakarella massiliensis ND3
18 reactions and 5 genes.

reaction | equation | compartment | EC | gene rule | PMID
Hydrolysis of L-alanyl-L-aspartate | L-alanyl-L-aspartate + Water <=> L-alanine + L-aspartate | cytosol | 3.4.11.23 | BN1936_RS01255 or BN1936_RS03410 or (BN1936_RS08440 or BN1936_RS07015 or BN1936_RS01245) | -
Hydrolysis of L-alanyl-L-glutamine | L-alanyl-L-glutamine + Water <=> L-alanine + L-glutamine | cytosol | 3.4.11.23 | BN1936_RS01255 or BN1936_RS03410 or (BN1936_RS07015 or BN1936_RS08440 or BN1936_RS01245) | -
Hydrolysis of L-alanyl-L-glutamate | L-alanyl-L-glutamate + Water <=> L-alanine + L-glutamate | cytosol | 3.4.11.23 | BN1936_RS01255 or BN1936_RS03410 or (BN1936_RS01245 or BN1936_RS07015 or BN1936_RS08440) | -
Hydrolysis of L-alanylglycine | L-alanylglycine + Water <=> L-alanine + Glycine | cytosol | 3.4.11.23 | BN1936_RS01255 or BN1936_RS03410 or (BN1936_RS07015 or BN1936_RS08440 or BN1936_RS01245) | -
Hydrolysis of L-alanyl-L-histidine | L-alanyl-L-histidine + Water <=> L-alanine + L-histidine | cytosol | 3.4.11.23 | BN1936_RS01255 or BN1936_RS03410 or (BN1936_RS07015 or BN1936_RS08440 or BN1936_RS01245) | -
Hydrolysis of L-alanyl-L-leucine | L-alanyl-L-leucine + Water <=> L-alanine + L-leucine | cytosol | 3.4.11.23 | BN1936_RS01255 or BN1936_RS03410 or (BN1936_RS08440 or BN1936_RS07015 or BN1936_RS01245) | -
Hydrolysis of L-alanyl-L-threonine | L-alanyl-L-threonine + Water <=> L-alanine + L-threonine | cytosol | 3.4.11.23 | BN1936_RS01255 or BN1936_RS03410 or (BN1936_RS01245 or BN1936_RS08440 or BN1936_RS07015) | -
Hydrolysis of L-methionyl-L-alanine | Water + L-methionyl-L-alanine <=> L-alanine + L-methionine | cytosol | 3.4.11.23 | BN1936_RS01255 or BN1936_RS03410 or (BN1936_RS07015 or BN1936_RS08440 or BN1936_RS01245) | -
Hydrolysis of Glycyl-L-methionine | Glycyl-L-methionine + Water <=> Glycine + L-methionine | cytosol | 3.4.11.23 | BN1936_RS01255 or BN1936_RS03410 or (BN1936_RS08440 or BN1936_RS07015 or BN1936_RS01245) | -
Hydrolysis of Glycyl-L-asparagine | Glycyl-L-asparagine + Water <=> L-asparagine + Glycine | cytosol | 3.4.11.23 | BN1936_RS01255 or BN1936_RS03410 or (BN1936_RS01245 or BN1936_RS08440 or BN1936_RS07015) | -
Hydrolysis of Glycyl-L-aspartate | Glycyl-L-aspartate + Water <=> L-aspartate + Glycine | cytosol | 3.4.11.23 | BN1936_RS01255 or BN1936_RS03410 or (BN1936_RS01245 or BN1936_RS08440 or BN1936_RS07015) | -
Hydrolysis of Glycyl-L-glutamine | Glycyl-L-glutamine + Water <=> L-glutamine + Glycine | cytosol | 3.4.11.23 | BN1936_RS01255 or BN1936_RS03410 or (BN1936_RS01245 or BN1936_RS08440 or BN1936_RS07015) | -
Hydrolysis of Glycyl-L-glutamate | Glycyl-L-glutamate + Water <=> L-glutamate + Glycine | cytosol | 3.4.11.23 | BN1936_RS01255 or BN1936_RS03410 or (BN1936_RS07015 or BN1936_RS08440 or BN1936_RS01245) | -
Hydrolysis of Glycylleucine | Glycylleucine + Water <=> Glycine + L-leucine | cytosol | 3.4.11.2 | BN1936_RS01255 or BN1936_RS03410 or (BN1936_RS08440 or BN1936_RS07015 or BN1936_RS01245) | -
Hydrolysis of Glycylphenylalanine | Glycylphenylalanine + Water <=> Glycine + L-phenylalanine | cytosol | 3.4.11.2 | BN1936_RS01255 or BN1936_RS03410 or (BN1936_RS07015 or BN1936_RS08440 or BN1936_RS01245) | -
Hydrolysis of Prolylglycine | Glycylproline + Water <=> Glycine + L-proline | cytosol | 3.4.13.18 | BN1936_RS01255 or BN1936_RS03410 or (BN1936_RS07015 or BN1936_RS08440 or BN1936_RS01245) | -
Hydrolysis of Glycyl-L-tyrosine | Glycyl-L-tyrosine + Water <=> Glycine + L-tyrosine | cytosol | 3.4.11.23 | BN1936_RS01255 or BN1936_RS03410 or (BN1936_RS01245 or BN1936_RS08440 or BN1936_RS07015) | -
Gly-Cys aminopeptidase | Gly-Cys + Water => L-cysteine + Glycine | cytosol | - | BN1936_RS01255 or BN1936_RS03410 or (BN1936_RS07015 or BN1936_RS08440 or BN1936_RS01245) | -

Genes: BN1936_RS01255, BN1936_RS03410, BN1936_RS08440, BN1936_RS07015, BN1936_RS01245